EMBL GEMs Streptomyces davawensis JCM 4913: Transport, Inner Membrane
Organism: Streptomyces davawensis JCM 4913
154 reactions and 87 genes.
The model file names no subsystems; reactions are grouped by the subsystem or pathway that their identifiers have in BiGG, VMH, KEGG or MetaCyc, so a group may be only a fragment of its pathway.

1. 1,2 diacylglycerol transport via flipping (periplasm to cytoplasm, n-C12:0)
   1,2-Diacyl-sn-glycerol (didodecanoyl, n-C12:0) [periplasm] -> 1,2-Diacyl-sn-glycerol (didodecanoyl, n-C12:0) [cytosol]

2. 1,2 diacylglycerol transport via flipping (periplasm to cytoplasm, n-C14:0)
   1,2-Diacyl-sn-glycerol (ditetradecanoyl, n-C14:0) [periplasm] -> 1,2-Diacyl-sn-glycerol (ditetradecanoyl, n-C14:0) [cytosol]

3. 1,2 diacylglycerol transport via flipping (periplasm to cytoplasm, n-C14:1)
   1,2-Diacyl-sn-glycerol (ditetradec-7-enoyl, n-C14:1) [periplasm] -> 1,2-Diacyl-sn-glycerol (ditetradec-7-enoyl, n-C14:1) [cytosol]

4. 1,2 diacylglycerol transport via flipping (periplasm to cytoplasm, n-C16:0)
   1,2-Diacyl-sn-glycerol (dihexadecanoyl, n-C16:0) [periplasm] -> 1,2-Diacyl-sn-glycerol (dihexadecanoyl, n-C16:0) [cytosol]

5. 1,2 diacylglycerol transport via flipping (periplasm to cytoplasm, n-C16:1)
   1,2-Diacyl-sn-glycerol (dihexadec-9-enoyl, n-C16:1) [periplasm] -> 1,2-Diacyl-sn-glycerol (dihexadec-9-enoyl, n-C16:1) [cytosol]

6. 1,2 diacylglycerol transport via flipping (periplasm to cytoplasm, n-C18:0)
   1,2-Diacyl-sn-glycerol (dioctadecanoyl, n-C18:0) [periplasm] -> 1,2-Diacyl-sn-glycerol (dioctadecanoyl, n-C18:0) [cytosol]

7. 1,2 diacylglycerol transport via flipping (periplasm to cytoplasm, n-C18:1)
   1,2-Diacyl-sn-glycerol (dioctadec-11-enoyl, n-C18:1) [periplasm] -> 1,2-Diacyl-sn-glycerol (dioctadec-11-enoyl, n-C18:1) [cytosol]

8. 2-Acyl-sn-glycero-3-phosphoethanolamine (n-C12:0) transporter via facilitated diffusion (periplasm)
   2-Acyl-sn-glycero-3-phosphoethanolamine (n-C12:0) [periplasm] -> 2-Acyl-sn-glycero-3-phosphoethanolamine (n-C12:0) [cytosol]

9. 2-Acyl-sn-glycero-3-phosphoethanolamine (n-C14:0) transporter via facilitated diffusion (periplasm)
   2-Acyl-sn-glycero-3-phosphoethanolamine (n-C14:0) [periplasm] -> 2-Acyl-sn-glycero-3-phosphoethanolamine (n-C14:0) [cytosol]

10. 2-Acyl-sn-glycero-3-phosphoethanolamine (n-C14:1) transporter via facilitated diffusion (periplasm)
   2-Acyl-sn-glycero-3-phosphoethanolamine (n-C14:1) [periplasm] -> 2-Acyl-sn-glycero-3-phosphoethanolamine (n-C14:1) [cytosol]

11. 2-Acyl-sn-glycero-3-phosphoethanolamine (n-C16:0) transporter via facilitated diffusion (periplasm)
   2-Acyl-sn-glycero-3-phosphoethanolamine (n-C16:0) [periplasm] -> 2-Acyl-sn-glycero-3-phosphoethanolamine (n-C16:0) [cytosol]

12. 2-Acyl-sn-glycero-3-phosphoethanolamine (n-C16:1) transporter via facilitated diffusion (periplasm)
   2-Acyl-sn-glycero-3-phosphoethanolamine (n-C16:1) [periplasm] -> 2-Acyl-sn-glycero-3-phosphoethanolamine (n-C16:1) [cytosol]

13. 2-Acyl-sn-glycero-3-phosphoethanolamine (n-C18:0) transporter via facilitated diffusion (periplasm)
   2-Acyl-sn-glycero-3-phosphoethanolamine (n-C18:0) [periplasm] -> 2-Acyl-sn-glycero-3-phosphoethanolamine (n-C18:0) [cytosol]

14. 2-Acyl-sn-glycero-3-phosphoethanolamine (n-C18:1) transporter via facilitated diffusion (periplasm)
   2-Acyl-sn-glycero-3-phosphoethanolamine (n-C18:1) [periplasm] -> 2-Acyl-sn-glycero-3-phosphoethanolamine (n-C18:1) [cytosol]

15. 2-Acyl-sn-glycero-3-phosphoglycerol (n-C12:0) transporter via facilitated diffusion (periplasm)
   2-Acyl-sn-glycero-3-phosphoglycerol (n-C12:0) [periplasm] -> 2-Acyl-sn-glycero-3-phosphoglycerol (n-C12:0) [cytosol]

16. 2-Acyl-sn-glycero-3-phosphoglycerol (n-C14:0) transporter via facilitated diffusion (periplasm)
   2-Acyl-sn-glycero-3-phosphoglycerol (n-C14:0) [periplasm] -> 2-Acyl-sn-glycero-3-phosphoglycerol (n-C14:0) [cytosol]

17. 2-Acyl-sn-glycero-3-phosphoglycerol (n-C14:1) transporter via facilitated diffusion (periplasm)
   2-Acyl-sn-glycero-3-phosphoglycerol (n-C14:1) [periplasm] -> 2-Acyl-sn-glycero-3-phosphoglycerol (n-C14:1) [cytosol]

18. 2-Acyl-sn-glycero-3-phosphoglycerol (n-C16:0) transporter via facilitated diffusion (periplasm)
   2-Acyl-sn-glycero-3-phosphoglycerol (n-C16:0) [periplasm] -> 2-Acyl-sn-glycero-3-phosphoglycerol (n-C16:0) [cytosol]

19. 2-Acyl-sn-glycero-3-phosphoglycerol (n-C16:1) transporter via facilitated diffusion (periplasm)
   2-Acyl-sn-glycero-3-phosphoglycerol (n-C16:1) [periplasm] -> 2-Acyl-sn-glycero-3-phosphoglycerol (n-C16:1) [cytosol]

20. 2-Acyl-sn-glycero-3-phosphoglycerol (n-C18:0) transporter via facilitated diffusion (periplasm)
   2-Acyl-sn-glycero-3-phosphoglycerol (n-C18:0) [periplasm] -> 2-Acyl-sn-glycero-3-phosphoglycerol (n-C18:0) [cytosol]

21. 2-Acyl-sn-glycero-3-phosphoglycerol (n-C18:1) transporter via facilitated diffusion (periplasm)
   2-Acyl-sn-glycero-3-phosphoglycerol (n-C18:1) [periplasm] -> 2-Acyl-sn-glycero-3-phosphoglycerol (n-C18:1) [cytosol]

22. 2DHGLCNkt tpp
   H+ [periplasm] + 2-Dehydro-D-gluconate [periplasm] -> H+ [cytosol] + 2-Dehydro-D-gluconate [cytosol]
   Genes: WP_015656897.1

23. 4-hydroxybenzoaldehyde transport in via proton symport  (periplasm)
   H+ [periplasm] + 4-Hydroxybenzaldehyde [periplasm] -> H+ [cytosol] + 4-Hydroxybenzaldehyde [cytosol]

24. 4 hydroxyphenylacetate transport in via proton symport periplasm
   H+ [periplasm] + 4-Hydroxyphenylacetate [periplasm] -> H+ [cytosol] + 4-Hydroxyphenylacetate [cytosol]
   Genes: WP_015656316.1

25. 4-aminobutyrate transport in via proton symport (periplasm)
   4-Aminobutanoate [periplasm] + H+ [periplasm] -> 4-Aminobutanoate [cytosol] + H+ [cytosol]
   Genes: WP_015660379.1

26. Acetate reversible transport via proton symport (periplasm)
   Acetate [periplasm] + H+ [periplasm] <-> Acetate [cytosol] + H+ [cytosol]
   Genes: WP_015662070.1

27. Na+/Acetate symport (periplasm)
   Acetate [periplasm] + Sodium [periplasm] <-> Acetate [cytosol] + Sodium [cytosol]
   Genes: WP_015662070.1

28. Adenine transport via proton symport (reversible) (periplasm)
   Adenine [periplasm] + H+ [periplasm] <-> Adenine [cytosol] + H+ [cytosol]
   Genes: WP_015659638.1

29. L-alanine transport via ABC system (periplasm)
   ATP [cytosol] + H2O [cytosol] + L-Alanine [periplasm] -> ADP [cytosol] + L-Alanine [cytosol] + H+ [cytosol] + Phosphate [cytosol]
   Genes: (WP_015655445.1 and WP_015655684.1 and WP_015661171.1 and WP_015661172.1 and WP_041820112.1) or (WP_015655684.1 and WP_015661171.1 and WP_015661172.1 and WP_041820112.1 and WP_041820117.1)

30. D-alanyl-D-alanine (DalaDala) transport via ABC system (periplasm)
   ATP [cytosol] + H2O [cytosol] + D-Alanyl-D-alanine [periplasm] -> ADP [cytosol] + D-Alanyl-D-alanine [cytosol] + H+ [cytosol] + Phosphate [cytosol]
   Genes: (WP_015657688.1 and WP_015658040.1 and WP_015658042.1 and WP_015658044.1 and WP_015660500.1) or (WP_015657688.1 and WP_015658040.1 and WP_015658044.1 and WP_015660500.1 and WP_015662477.1) or (WP_015657688.1 and WP_015658042.1 and WP_015658044.1 and WP_015660498.1 and WP_015660500.1)

31. L-alanine transport in via proton symport (periplasm)
   L-Alanine [periplasm] + H+ [periplasm] -> L-Alanine [cytosol] + H+ [cytosol]
   Genes: WP_015660092.1

32. L-asparagine reversible transport via proton symport (periplasm)
   L-Asparagine [periplasm] + H+ [periplasm] <-> L-Asparagine [cytosol] + H+ [cytosol]
   Genes: WP_086016495.1

33. Arsenite efflux via ATP hydrolysis (periplasm), EC 3.6.3.16
   Arsenite [cytosol] + ATP [cytosol] + H2O [cytosol] -> ADP [cytosol] + H+ [cytosol] + Phosphate [cytosol] + Arsenite [periplasm]
   Genes: WP_015656733.1

34. Arsenate reversible transport via symport (periplasm)
   H+ [periplasm] + Arsenate [periplasm] <-> Arsenate [cytosol] + H+ [cytosol]
   Genes: WP_015659486.1

35. Beta-alanine transport in via proton symport (periplasm)
   Beta-Alanine [periplasm] + H+ [periplasm] -> Beta-Alanine [cytosol] + H+ [cytosol]
   Genes: WP_015660092.1

36. Butanesulfonate transport via ABC system (periplasm)
   ATP [cytosol] + H2O [cytosol] + Butanesulfonate [periplasm] -> ADP [cytosol] + Butanesulfonate [cytosol] + H+ [cytosol] + Phosphate [cytosol]
   Genes: WP_015657002.1 and WP_015660625.1 and WP_015662921.1

37. Butyrate transport via proton symport, reversible (periplasm)
   Butyrate (n-C4:0) [periplasm] + H+ [periplasm] <-> Butyrate (n-C4:0) [cytosol] + H+ [cytosol]
   Genes: WP_015662070.1

38. Butyrate transport via sodium symport (periplasm)
   Butyrate (n-C4:0) [periplasm] + Sodium [periplasm] -> Butyrate (n-C4:0) [cytosol] + Sodium [cytosol]
   Genes: WP_015662070.1

39. Benzyl alcohol transport in via proton symport (periplasm)
   H+ [periplasm] + Benzyl alcohol [periplasm] -> H+ [cytosol] + Benzyl alcohol [cytosol]

40. Calcium transport via ABC system (periplasm), EC 3.6.3.8
   ATP [cytosol] + H2O [cytosol] + Calcium [periplasm] -> ADP [cytosol] + Calcium [cytosol] + H+ [cytosol] + Phosphate [cytosol]
   Genes: WP_015659636.1 or WP_015662825.1

41. Cellobiose transport via PEPPyr PTS
   Phosphoenolpyruvate [cytosol] + Cellobiose [extracellular space] -> Pyruvate [cytosol] + 6pgg c [cytosol]

42. Pyruvate reversible transport via proton symport (periplasm)
   H+ [periplasm] + Pyruvate [periplasm] <-> H+ [cytosol] + Pyruvate [cytosol]
   Genes: WP_015662070.1

43. L-Cysteinylglycine (Cys-Gly) transport via ABC system (periplasm)
   ATP [cytosol] + H2O [cytosol] + Cys-Gly [periplasm] -> ADP [cytosol] + Cys-Gly [cytosol] + H+ [cytosol] + Phosphate [cytosol]
   Genes: (WP_015657688.1 and WP_015658040.1 and WP_015658042.1 and WP_015658044.1 and WP_015660500.1) or (WP_015657688.1 and WP_015658040.1 and WP_015658044.1 and WP_015660500.1 and WP_015662477.1) or (WP_015657688.1 and WP_015658042.1 and WP_015658044.1 and WP_015660498.1 and WP_015660500.1)

44. CITt kt
   Citrate [periplasm] + H+ [periplasm] -> Citrate [cytosol] + H+ [cytosol]
   Genes: WP_015661569.1

45. CO2 transporter via diffusion (periplasm)
   CO2 [periplasm] <-> CO2 [cytosol]
   Genes: none (spontaneous)

46. D-carnitine outward transport (H+ antiport)
   D-Carnitine [periplasm] + H+ [periplasm] <-> D-Carnitine [cytosol] + H+ [cytosol]
   Genes: WP_015656590.1

47. L-carnitine outward transport (H+ antiport)
   L-Carnitine [periplasm] + H+ [periplasm] <-> L-Carnitine [cytosol] + H+ [cytosol]
   Genes: WP_015656590.1

48. Cytidine transport in via proton symport (periplasm)
   Cytidine [periplasm] + H+ [periplasm] <-> Cytidine [cytosol] + H+ [cytosol]

49. D-alanine transport in via proton symport (periplasm)
   D-Alanine [periplasm] + H+ [periplasm] -> D-Alanine [cytosol] + H+ [cytosol]
   Genes: WP_015660092.1

50. D-lactate transport via proton symport (periplasm)
   H+ [periplasm] + D-Lactate [periplasm] <-> H+ [cytosol] + D-Lactate [cytosol]
   Genes: WP_015659981.1

51. D-serine transport in via proton symport (periplasm)
   H+ [periplasm] + D-Serine [periplasm] -> H+ [cytosol] + D-Serine [cytosol]
   Genes: WP_015660092.1

52. Ethanesulfonate transport via ABC system (periplasm)
   ATP [cytosol] + H2O [cytosol] + Ethanesulfonate [periplasm] -> ADP [cytosol] + Ethanesulfonate [cytosol] + H+ [cytosol] + Phosphate [cytosol]
   Genes: (WP_015655533.1 and WP_015662191.1 and WP_041818973.1) or (WP_015657002.1 and WP_015660625.1 and WP_015662921.1)

53. Ethanol reversible transport via diffusion (periplasm)
   Ethanol [periplasm] <-> Ethanol [cytosol]
   Genes: none (spontaneous)

54. Fatty-acid--CoA ligase (isobutanoate transport via vectoral Co-A coupling)
   ATP [cytosol] + Coenzyme A [cytosol] + H+ [periplasm] + Isobutyrate [periplasm] -> AMP [cytosol] + H+ [cytosol] + Diphosphate [cytosol] + Isobutyryl-CoA [cytosol]
   Genes: WP_015655620.1

55. Fatty-acid--CoA ligase (butanoate transport via vectoral Co-A coupling)
   ATP [cytosol] + Coenzyme A [cytosol] + Butyrate (n-C4:0) [periplasm] + H+ [periplasm] -> AMP [cytosol] + Butanoyl-CoA [cytosol] + H+ [cytosol] + Diphosphate [cytosol]
   Genes: WP_015655620.1

56. Iron (II) transport via ABC system (GTP) (periplasm)
   GTP [cytosol] + H2O [cytosol] + Fe2+ [periplasm] -> Fe2+ [cytosol] + GDP [cytosol] + H+ [cytosol] + Phosphate [cytosol]
   Genes: WP_015660412.1

57. Iron (III) transport via ABC system (GTP) (periplasm)
   GTP [cytosol] + H2O [cytosol] + Fe3+ [periplasm] -> Fe3+ [cytosol] + GDP [cytosol] + H+ [cytosol] + Phosphate [cytosol]
   Genes: WP_015660412.1

58. Enterochelin transport2 via ABC system periplasm
   ATP [cytosol] + Enterochelin [cytosol] + H2O [cytosol] -> ADP [cytosol] + H+ [cytosol] + Phosphate [cytosol] + Enterochelin [periplasm]
   Genes: WP_015660237.1

59. Enterochelin transport (secretion)
   Enterochelin [cytosol] + H+ [periplasm] -> H+ [cytosol] + Enterochelin [periplasm]
   Genes: WP_015660250.1 or WP_015660880.1

60. Sn-glycerol-3-phosphoglycerol transport via ABC system (periplasm)
   ATP [cytosol] + H2O [cytosol] + Glycerophosphoglycerol [periplasm] -> ADP [cytosol] + Glycerophosphoglycerol [cytosol] + H+ [cytosol] + Phosphate [cytosol]

61. D-galactose transport in via proton symport (periplasm)
   D-Galactose [periplasm] + H+ [periplasm] -> D-Galactose [cytosol] + H+ [cytosol]
   Genes: WP_015657650.1

62. D-galacturonate transport via proton symport, reversible (periplasm)
   D-Galacturonate [periplasm] + H+ [periplasm] <-> D-Galacturonate [cytosol] + H+ [cytosol]
   Genes: WP_015654912.1 or WP_015660579.1

63. D-gluconate transport via proton symport, reversible (periplasm)
   D-Gluconate [periplasm] + H+ [periplasm] <-> D-Gluconate [cytosol] + H+ [cytosol]
   Genes: WP_015661607.1

64. D-glucose transport in via proton symport (periplasm)
   D-Glucose [periplasm] + H+ [periplasm] -> D-Glucose [cytosol] + H+ [cytosol]
   Genes: WP_015657582.1 or WP_015657650.1

65. D-glucuronate transport via proton symport, reversible (periplasm)
   D-Glucuronate [periplasm] + H+ [periplasm] <-> D-Glucuronate [cytosol] + H+ [cytosol]
   Genes: WP_015654912.1 or WP_015660579.1

66. Glycolate transport via proton symport, reversible (periplasm)
   Glycolate [periplasm] + H+ [periplasm] <-> Glycolate [cytosol] + H+ [cytosol]
   Genes: WP_015659981.1

67. Glycine transport in via proton symport (periplasm)
   Glycine [periplasm] + H+ [periplasm] -> Glycine [cytosol] + H+ [cytosol]
   Genes: WP_015660092.1

68. Guanosine transport in via proton symport (periplasm)
   Guanosine [periplasm] + H+ [periplasm] -> Guanosine [cytosol] + H+ [cytosol]

69. Reduced glutathione via ABC system (periplasm)
   ATP [cytosol] + H2O [cytosol] + Reduced glutathione [periplasm] -> ADP [cytosol] + Reduced glutathione [cytosol] + H+ [cytosol] + Phosphate [cytosol]
   Genes: (WP_015657692.1 and WP_015657990.1 and WP_015657993.1 and WP_015660499.1) or (WP_015657692.1 and WP_015657990.1 and WP_015660499.1 and WP_015660500.1) or (WP_015657692.1 and WP_015657990.1 and WP_015660499.1 and WP_015661639.1)

70. Guanine transport in via proton symport (periplasm)
   Guanine [periplasm] + H+ [periplasm] -> Guanine [cytosol] + H+ [cytosol]
   Genes: WP_015659638.1

71. H2O transport via diffusion (periplasm)
   H2O [periplasm] <-> H2O [cytosol]
   Genes: none (spontaneous)

72. Hydrogen transport diffusion (periplasm)
   H2 [periplasm] <-> H2 [cytosol]
   Genes: none (spontaneous)

73. Hexanoate transport via proton symport, reversible (periplasm)
   H+ [periplasm] + Hexanoate (n-C6:0) [periplasm] <-> H+ [cytosol] + Hexanoate (n-C6:0) [cytosol]

74. L-histidine transport via ABC system (periplasm), EC 3.6.3.21
   ATP [cytosol] + H2O [cytosol] + L-Histidine [periplasm] -> ADP [cytosol] + H+ [cytosol] + L-Histidine [cytosol] + Phosphate [cytosol]
   Genes: WP_015657867.1 and WP_015657868.1

75. Hypoxanthine transport in via proton symport (periplasm)
   H+ [periplasm] + Hypoxanthine [periplasm] -> H+ [cytosol] + Hypoxanthine [cytosol]
   Genes: WP_015659638.1

76. ICITt kt
   H+ [periplasm] + Isocitrate [periplasm] <-> H+ [cytosol] + Isocitrate [cytosol]
   Genes: WP_015661569.1

77. L-isoleucine transport via ABC system (periplasm)
   ATP [cytosol] + H2O [cytosol] + L-Isoleucine [periplasm] -> ADP [cytosol] + H+ [cytosol] + L-Isoleucine [cytosol] + Phosphate [cytosol]
   Genes: (WP_015655445.1 and WP_015655684.1 and WP_015661171.1 and WP_015661172.1 and WP_041820112.1) or (WP_015655680.1 and WP_015655681.1 and WP_015655682.1 and WP_015661169.1 and WP_041820112.1) or (WP_015655684.1 and WP_015661171.1 and WP_015661172.1 and WP_041820112.1 and WP_041820117.1)

78. Na+/myo-inositol symporter (periplasm)
   Myo-Inositol [periplasm] + Sodium [periplasm] -> Myo-Inositol [cytosol] + Sodium [cytosol]
   Genes: WP_015659854.1

79. Inosine transport in via proton symport (periplasm)
   H+ [periplasm] + Inosine [periplasm] <-> H+ [cytosol] + Inosine [cytosol]

80. Isethionate transport via ABC system (periplasm)
   ATP [cytosol] + H2O [cytosol] + Isethionic acid [periplasm] -> ADP [cytosol] + H+ [cytosol] + Isethionic acid [cytosol] + Phosphate [cytosol]
   Genes: (WP_015655533.1 and WP_015662191.1 and WP_041818973.1) or (WP_015657002.1 and WP_015660625.1 and WP_015662921.1)

81. Lactose transport via proton aniport (periplasm)
   Lactose [cytosol] + H+ [periplasm] -> H+ [cytosol] + Lactose [periplasm]
   Genes: WP_015663035.1

82. L-cysteate transport via ABC system (periplasm)
   ATP [cytosol] + H2O [cytosol] + L-Cysteate [periplasm] -> ADP [cytosol] + H+ [cytosol] + Phosphate [cytosol] + L-Cysteate [cytosol]
   Genes: WP_015657002.1 and WP_015660625.1 and WP_015662921.1

83. L-leucine transport via ABC system (periplasm)
   ATP [cytosol] + H2O [cytosol] + L-Leucine [periplasm] -> ADP [cytosol] + H+ [cytosol] + L-Leucine [cytosol] + Phosphate [cytosol]
   Genes: (WP_015655684.1 and WP_015661171.1 and WP_015661172.1 and WP_041820112.1) or (WP_015655445.1 and WP_015655684.1 and WP_015661171.1 and WP_015661172.1 and WP_041820112.1) or (WP_015655680.1 and WP_015655681.1 and WP_015655682.1 and WP_015661169.1 and WP_041820112.1) or (WP_015655684.1 and WP_015661171.1 and WP_015661172.1 and WP_041820112.1 and WP_041820117.1)

84. L-lactate reversible transport via proton symport (periplasm)
   H+ [periplasm] + L-Lactate [periplasm] <-> H+ [cytosol] + L-Lactate [cytosol]
   Genes: WP_015659981.1

85. Methanol reversible transport via diffusion (periplasm)
   Methanol [periplasm] <-> Methanol [cytosol]
   Genes: none (spontaneous)

86. Methanesulfonate transport via ABC system (periplasm)
   ATP [cytosol] + H2O [cytosol] + Methanesulfonate [periplasm] -> ADP [cytosol] + H+ [cytosol] + Methanesulfonate [cytosol] + Phosphate [cytosol]
   Genes: (WP_015655533.1 and WP_015662191.1 and WP_041818973.1) or (WP_015657002.1 and WP_015660625.1 and WP_015662921.1)

87. Nitrate transport in via proton symport (periplasm)
   H+ [periplasm] + Nitrate [periplasm] -> H+ [cytosol] + Nitrate [cytosol]

88. Oxalate:Formate antiporter (periplasm)
   Formate [cytosol] + Oxalate [periplasm] <-> Oxalate [cytosol] + Formate [periplasm]
   Genes: WP_015656643.1

89. Phosphatidate transport via ABC system (n-C12:0, periplasm)
   ATP [cytosol] + H2O [cytosol] + 1,2-didodecanoyl-sn-glycerol 3-phosphate [cytosol] -> ADP [cytosol] + H+ [cytosol] + Phosphate [cytosol] + 1,2-didodecanoyl-sn-glycerol 3-phosphate [periplasm]
   Genes: WP_015660574.1 or WP_015662188.1

90. Phosphatidate transport via ABC system (n-C14:0, periplasm)
   ATP [cytosol] + H2O [cytosol] + 1,2-ditetradecanoyl-sn-glycerol 3-phosphate [cytosol] -> ADP [cytosol] + H+ [cytosol] + Phosphate [cytosol] + 1,2-ditetradecanoyl-sn-glycerol 3-phosphate [periplasm]
   Genes: WP_015660574.1 or WP_015662188.1

91. Phosphatidate transport via ABC system (n-C14:1, periplasm)
   ATP [cytosol] + H2O [cytosol] + 1,2-ditetradec-7-enoyl-sn-glycerol 3-phosphate [cytosol] -> ADP [cytosol] + H+ [cytosol] + Phosphate [cytosol] + 1,2-ditetradec-7-enoyl-sn-glycerol 3-phosphate [periplasm]
   Genes: WP_015660574.1 or WP_015662188.1

92. Phosphatidate transport via ABC system (n-C16:1, periplasm)
   ATP [cytosol] + H2O [cytosol] + 1,2-dihexadec-9-enoyl-sn-glycerol 3-phosphate [cytosol] -> ADP [cytosol] + H+ [cytosol] + Phosphate [cytosol] + 1,2-dihexadec-9-enoyl-sn-glycerol 3-phosphate [periplasm]
   Genes: WP_015660574.1 or WP_015662188.1

93. Phosphatidate transport via ABC system (n-C18:0, periplasm)
   ATP [cytosol] + H2O [cytosol] + 1,2-dioctadecanoyl-sn-glycerol 3-phosphate [cytosol] -> ADP [cytosol] + H+ [cytosol] + Phosphate [cytosol] + 1,2-dioctadecanoyl-sn-glycerol 3-phosphate [periplasm]
   Genes: WP_015660574.1 or WP_015662188.1

94. Phosphatidate transport via ABC system (n-C18:1, periplasm)
   ATP [cytosol] + H2O [cytosol] + 1,2-dioctadec-11-enoyl-sn-glycerol 3-phosphate [cytosol] -> ADP [cytosol] + H+ [cytosol] + Phosphate [cytosol] + 1,2-dioctadec-11-enoyl-sn-glycerol 3-phosphate [periplasm]
   Genes: WP_015660574.1 or WP_015662188.1

95. Phenylacetic acid transport via sodium symport MSF
   Sodium [periplasm] + Phenylacetic acid [periplasm] <-> Sodium [cytosol] + Phenylacetic acid [cytosol]

96. Phosphatidylethanolamine transport via ABC system (n-C12:0, periplasm)
   ATP [cytosol] + H2O [cytosol] + Phosphatidylethanolamine (didodecanoyl, n-C12:0) [cytosol] -> ADP [cytosol] + H+ [cytosol] + Phosphate [cytosol] + Phosphatidylethanolamine (didodecanoyl, n-C12:0) [periplasm]
   Genes: WP_015657716.1 or WP_015660574.1 or WP_015662188.1

97. Phosphatidylethanolamine transport via ABC system (n-C14:0, periplasm)
   ATP [cytosol] + H2O [cytosol] + Phosphatidylethanolamine (ditetradecanoyl, n-C14:0) [cytosol] -> ADP [cytosol] + H+ [cytosol] + Phosphate [cytosol] + Phosphatidylethanolamine (ditetradecanoyl, n-C14:0) [periplasm]
   Genes: WP_015660574.1 or WP_015662188.1

98. Phosphatidylethanolamine transport via ABC system (n-C14:1, periplasm)
   ATP [cytosol] + H2O [cytosol] + Phosphatidylethanolamine (ditetradec-7-enoyl, n-C14:1) [cytosol] -> ADP [cytosol] + H+ [cytosol] + Phosphate [cytosol] + Phosphatidylethanolamine (ditetradec-7-enoyl, n-C14:1) [periplasm]
   Genes: WP_015660574.1 or WP_015662188.1

99. Phosphatidylethanolamine transport via ABC system (n-C16:0, periplasm)
   ATP [cytosol] + H2O [cytosol] + Phosphatidylethanolamine (dihexadecanoyl, n-C16:0) [cytosol] -> ADP [cytosol] + H+ [cytosol] + Phosphate [cytosol] + Phosphatidylethanolamine (dihexadecanoyl, n-C16:0) [periplasm]
   Genes: WP_015657716.1 or WP_015660574.1 or WP_015662188.1

100. Phosphatidylethanolamine transport via ABC system (n-C16:1, periplasm)
   ATP [cytosol] + H2O [cytosol] + Phosphatidylethanolamine (dihexadec-9enoyl, n-C16:1) [cytosol] -> ADP [cytosol] + H+ [cytosol] + Phosphate [cytosol] + Phosphatidylethanolamine (dihexadec-9enoyl, n-C16:1) [periplasm]
   Genes: WP_015657716.1 or WP_015660574.1 or WP_015662188.1

101. Phosphatidylethanolamine transport via ABC system (n-C18:0, periplasm)
   ATP [cytosol] + H2O [cytosol] + Phosphatidylethanolamine (dioctadecanoyl, n-C18:0) [cytosol] -> ADP [cytosol] + H+ [cytosol] + Phosphate [cytosol] + Phosphatidylethanolamine (dioctadecanoyl, n-C18:0) [periplasm]
   Genes: WP_015657716.1 or WP_015660574.1 or WP_015662188.1

102. Phosphatidylethanolamine transport via ABC system (n-C18:1, periplasm)
   ATP [cytosol] + H2O [cytosol] + Phosphatidylethanolamine (dioctadec-11-enoyl, n-C18:1) [cytosol] -> ADP [cytosol] + H+ [cytosol] + Phosphate [cytosol] + Phosphatidylethanolamine (dioctadec-11-enoyl, n-C18:1) [periplasm]
   Genes: WP_015657716.1 or WP_015660574.1 or WP_015662188.1

103. Phosphatidylglycerol transport via ABC system (n-C12:0, periplasm)
   ATP [cytosol] + H2O [cytosol] + Phosphatidylglycerol (didodecanoyl, n-C12:0) [cytosol] -> ADP [cytosol] + H+ [cytosol] + Phosphate [cytosol] + Phosphatidylglycerol (didodecanoyl, n-C12:0) [periplasm]
   Genes: WP_015660574.1 or WP_015662188.1

104. Phosphatidylglycerol transport via ABC system (n-C14:0, periplasm)
   ATP [cytosol] + H2O [cytosol] + Phosphatidylglycerol (ditetradecanoyl, n-C14:0) [cytosol] -> ADP [cytosol] + H+ [cytosol] + Phosphate [cytosol] + Phosphatidylglycerol (ditetradecanoyl, n-C14:0) [periplasm]
   Genes: WP_015660574.1 or WP_015662188.1

105. Phosphatidylglycerol transport via ABC system (n-C14:1, periplasm)
   ATP [cytosol] + H2O [cytosol] + Phosphatidylglycerol (ditetradec-7-enoyl, n-C14:1) [cytosol] -> ADP [cytosol] + H+ [cytosol] + Phosphate [cytosol] + Phosphatidylglycerol (ditetradec-7-enoyl, n-C14:1) [periplasm]
   Genes: WP_015660574.1 or WP_015662188.1

106. Phosphatidylglycerol transport via ABC system (n-C16:0, periplasm)
   ATP [cytosol] + H2O [cytosol] + Phosphatidylglycerol (dihexadecanoyl, n-C16:0) [cytosol] -> ADP [cytosol] + H+ [cytosol] + Phosphate [cytosol] + Phosphatidylglycerol (dihexadecanoyl, n-C16:0) [periplasm]
   Genes: WP_015660574.1 or WP_015662188.1

107. Phosphatidylglycerol transport via ABC system (n-C16:1, periplasm)
   ATP [cytosol] + H2O [cytosol] + Phosphatidylglycerol (dihexadec-9-enoyl, n-C16:1) [cytosol] -> ADP [cytosol] + H+ [cytosol] + Phosphate [cytosol] + Phosphatidylglycerol (dihexadec-9-enoyl, n-C16:1) [periplasm]
   Genes: WP_015660574.1 or WP_015662188.1

108. Phosphatidylglycerol transport via ABC system (n-C18:0, periplasm)
   ATP [cytosol] + H2O [cytosol] + Phosphatidylglycerol (dioctadecanoyl, n-C18:0) [cytosol] -> ADP [cytosol] + H+ [cytosol] + Phosphate [cytosol] + Phosphatidylglycerol (dioctadecanoyl, n-C18:0) [periplasm]
   Genes: WP_015660574.1 or WP_015662188.1

109. Phosphatidylglycerol transport via ABC system (n-C18:1, periplasm)
   ATP [cytosol] + H2O [cytosol] + Phosphatidylglycerol (dioctadec-11-enoyl, n-C18:1) [cytosol] -> ADP [cytosol] + H+ [cytosol] + Phosphate [cytosol] + Phosphatidylglycerol (dioctadec-11-enoyl, n-C18:1) [periplasm]
   Genes: WP_015660574.1 or WP_015662188.1

110. Phosphatidylglycerophosphate transport via ABC system (n-C12:0, periplasm)
   ATP [cytosol] + H2O [cytosol] + Phosphatidylglycerophosphate (didodecanoyl, n-C12:0) [cytosol] -> ADP [cytosol] + H+ [cytosol] + Phosphate [cytosol] + Phosphatidylglycerophosphate (didodecanoyl, n-C12:0) [periplasm]
   Genes: WP_015657716.1 or WP_015660574.1 or WP_015662188.1

111. Phosphatidylglycerophosphate transport via ABC system (n-C14:0, periplasm)
   ATP [cytosol] + H2O [cytosol] + Phosphatidylglycerophosphate (ditetradecanoyl, n-C14:0) [cytosol] -> ADP [cytosol] + H+ [cytosol] + Phosphate [cytosol] + Phosphatidylglycerophosphate (ditetradecanoyl, n-C14:0) [periplasm]
   Genes: WP_015660574.1 or WP_015662188.1

112. Phosphatidylglycerophosphate transport via ABC system (n-C14:1, periplasm)
   ATP [cytosol] + H2O [cytosol] + Phosphatidylglycerophosphate (ditetradec-7-enoyl, n-C14:1) [cytosol] -> ADP [cytosol] + H+ [cytosol] + Phosphate [cytosol] + Phosphatidylglycerophosphate (ditetradec-7-enoyl, n-C14:1) [periplasm]
   Genes: WP_015660574.1 or WP_015662188.1

113. Phosphatidylglycerophosphate transport via ABC system (n-C16:0, periplasm)
   ATP [cytosol] + H2O [cytosol] + Phosphatidylglycerophosphate (dihexadecanoyl, n-C16:0) [cytosol] -> ADP [cytosol] + H+ [cytosol] + Phosphate [cytosol] + Phosphatidylglycerophosphate (dihexadecanoyl, n-C16:0) [periplasm]
   Genes: WP_015657716.1 or WP_015660574.1 or WP_015662188.1

114. Phosphatidylglycerophosphate transport via ABC system (n-C16:1, periplasm)
   ATP [cytosol] + H2O [cytosol] + Phosphatidylglycerophosphate (dihexadec-9-enoyl, n-C16:1) [cytosol] -> ADP [cytosol] + H+ [cytosol] + Phosphate [cytosol] + Phosphatidylglycerophosphate (dihexadec-9-enoyl, n-C16:1) [periplasm]
   Genes: WP_015657716.1 or WP_015660574.1 or WP_015662188.1

115. Phosphatidylglycerophosphate transport via ABC system (n-C18:1, periplasm)
   ATP [cytosol] + H2O [cytosol] + Phosphatidylglycerophosphate (dioctadec-11-enoyl, n-C18:1) [cytosol] -> ADP [cytosol] + H+ [cytosol] + Phosphate [cytosol] + Phosphatidylglycerophosphate (dioctadec-11-enoyl, n-C18:1) [periplasm]
   Genes: WP_015657716.1 or WP_015660574.1 or WP_015662188.1

116. Protoheme transport via ABC system (periplasm), EC 3.6.3.41
   ATP [cytosol] + H2O [cytosol] + Protoheme [cytosol] -> ADP [cytosol] + H+ [cytosol] + Phosphate [cytosol] + Protoheme [periplasm]

117. Inorganic diphosphatase (one proton translocation) (periplasm), EC 3.6.1.1
   H2O [cytosol] + Diphosphate [cytosol] -> 2 Phosphate [cytosol] + H+ [periplasm]
   Genes: WP_015658846.1

118. H+/Propionate symporter (periplasm)
   H+ [periplasm] + Propionate (n-C3:0) [periplasm] -> H+ [cytosol] + Propionate (n-C3:0) [cytosol]
   Genes: WP_015662070.1

119. Na+/Propionate symporter (periplasm)
   Sodium [periplasm] + Propionate (n-C3:0) [periplasm] -> Sodium [cytosol] + Propionate (n-C3:0) [cytosol]
   Genes: WP_015662070.1

120. L-Prolinylglycine (Pro-Gly) transport via ABC system (periplasm)
   ATP [cytosol] + H2O [cytosol] + L-Prolinylglycine [periplasm] -> ADP [cytosol] + H+ [cytosol] + Phosphate [cytosol] + L-Prolinylglycine [cytosol]
   Genes: (WP_015657688.1 and WP_015658040.1 and WP_015658042.1 and WP_015658044.1 and WP_015660500.1) or (WP_015657688.1 and WP_015658040.1 and WP_015658044.1 and WP_015660500.1 and WP_015662477.1) or (WP_015657688.1 and WP_015658042.1 and WP_015658044.1 and WP_015660498.1 and WP_015660500.1)

121. L-proline reversible transport via proton symport (periplasm)
   H+ [periplasm] + L-Proline [periplasm] <-> H+ [cytosol] + L-Proline [cytosol]
   Genes: WP_015656590.1

122. Putrescine transport via ABC system (periplasm), EC 3.6.3.31
   ATP [cytosol] + H2O [cytosol] + Putrescine [periplasm] -> ADP [cytosol] + H+ [cytosol] + Phosphate [cytosol] + Putrescine [cytosol]
   Genes: WP_015660141.1 or (WP_015657527.1 and WP_015657528.1 and WP_015657529.1 and WP_015657538.1) or (WP_015657528.1 and WP_015657529.1 and WP_015657538.1 and WP_015660143.1) or (WP_015657528.1 and WP_015657529.1 and WP_015657541.1 and WP_015660143.1)

123. Putrescine transport in via proton symport
   H+ [periplasm] + Putrescine [periplasm] -> H+ [cytosol] + Putrescine [cytosol]
   Genes: WP_015655855.1

124. Pyruvate transport via sodium symport
   Sodium [periplasm] + Pyruvate [periplasm] -> Sodium [cytosol] + Pyruvate [cytosol]
   Genes: WP_015662070.1

125. D-ribose transport via ABC system (periplasm), EC 3.6.3.17
   ATP [cytosol] + H2O [cytosol] + D-Ribose [periplasm] -> ADP [cytosol] + H+ [cytosol] + Phosphate [cytosol] + D-Ribose [cytosol]
   Genes: WP_015657313.1 or (WP_015655436.1 and WP_015655437.1 and WP_015655438.1) or (WP_015655902.1 and WP_015660265.1 and WP_015660267.1)

126. Salmochelin S4 transport via ABC system periplasm
   ATP [cytosol] + H2O [cytosol] + Salmochelin-S4 [cytosol] -> ADP [cytosol] + H+ [cytosol] + Phosphate [cytosol] + Salmochelin-S4 [periplasm]
   Genes: WP_015660237.1

127. Salicin transport via PEPPyr  periplasm
   Phosphoenolpyruvate [cytosol] + Salicin [periplasm] -> Pyruvate [cytosol] + Salicin 6-phosphate [cytosol]

128. Shikimate transport in via proton symport (periplasm)
   H+ [periplasm] + Shikimate [periplasm] -> H+ [cytosol] + Shikimate [cytosol]
   Genes: WP_015662632.1

129. Spermidine transport via ABC system (periplasm), EC 3.6.3.31
   ATP [cytosol] + H2O [cytosol] + Spermidine [periplasm] -> ADP [cytosol] + H+ [cytosol] + Phosphate [cytosol] + Spermidine [cytosol]
   Genes: WP_015657527.1 and WP_015657528.1 and WP_015657529.1 and WP_015657538.1

130. Sulfoacetate transport via ABC system (periplasm)
   ATP [cytosol] + H2O [cytosol] + Sulfoacetate [periplasm] -> ADP [cytosol] + H+ [cytosol] + Phosphate [cytosol] + Sulfoacetate [cytosol]
   Genes: WP_015657002.1 and WP_015660625.1 and WP_015662921.1

131. D Tartrate facilitated transport periplasm
   D-tartrate [periplasm] <-> D-tartrate [cytosol]

132. Taurine transport via ABC system (periplasm), EC 3.6.3.36
   ATP [cytosol] + H2O [cytosol] + Taurine [periplasm] -> ADP [cytosol] + H+ [cytosol] + Phosphate [cytosol] + Taurine [cytosol]
   Genes: (WP_015655533.1 and WP_015662191.1 and WP_041818973.1) or (WP_015657002.1 and WP_015660625.1 and WP_015662921.1)

133. Thymidine transport in via proton symport (periplasm)
   H+ [periplasm] + Thymidine [periplasm] <-> H+ [cytosol] + Thymidine [cytosol]

134. UHBZ1t LPAREN pp RPAREN
   H+ [periplasm] + 4-Hydroxybenzoate [periplasm] <-> 4-Hydroxybenzoate [cytosol] + H+ [cytosol]

135. Uracil transport in via proton symport (periplasm)
   H+ [periplasm] + Uracil [periplasm] -> H+ [cytosol] + Uracil [cytosol]
   Genes: WP_015661845.1

136. Urea transport via facilitate diffusion (periplasm)
   Urea [periplasm] <-> Urea [cytosol]

137. L-valine transport via ABC system (periplasm)
   ATP [cytosol] + H2O [cytosol] + L-Valine [periplasm] -> ADP [cytosol] + H+ [cytosol] + Phosphate [cytosol] + L-Valine [cytosol]
   Genes: (WP_015655445.1 and WP_015655684.1 and WP_015661171.1 and WP_015661172.1 and WP_041820112.1) or (WP_015655680.1 and WP_015655681.1 and WP_015655682.1 and WP_015661169.1 and WP_041820112.1) or (WP_015655684.1 and WP_015661171.1 and WP_015661172.1 and WP_041820112.1 and WP_041820117.1)

138. Vanillateproton symport transport
   H+ [periplasm] + Vanillate [periplasm] <-> H+ [cytosol] + Vanillate [cytosol]
   Genes: WP_015655423.1

139. Xanthosine transport via proton symport (periplasm)
   H+ [periplasm] + Xanthosine [periplasm] <-> H+ [cytosol] + Xanthosine [cytosol]

140. L-arabinose transport via proton symport (periplasm)
   L-Arabinose [periplasm] + H+ [periplasm] <-> L-Arabinose [cytosol] + H+ [cytosol]
   Genes: WP_015657650.1

141. L-arabinose transport via proton antiport (periplasm)
   L-Arabinose [cytosol] + H+ [periplasm] -> H+ [cytosol] + L-Arabinose [periplasm]
   Genes: WP_015663035.1

142. L-arginine transport via ABC system (periplasm), EC 3.6.3.21
   ATP [cytosol] + H2O [cytosol] + L-Arginine [periplasm] -> ADP [cytosol] + L-Arginine [cytosol] + H+ [cytosol] + Phosphate [cytosol]
   Genes: WP_015657867.1 and WP_015657868.1

143. Arginine/ornithine antiporter (periplasm)
   Ornithine [cytosol] + L-Arginine [periplasm] <-> L-Arginine [cytosol] + Ornithine [periplasm]
   Genes: WP_015662897.1

144. L-arginine transport out via proton antiport (cytoplasm to periplasm)
   L-Arginine [cytosol] + H+ [periplasm] -> H+ [cytosol] + L-Arginine [periplasm]
   Genes: WP_041822381.1

145. L-cysteine uptake via ABC system (periplasm), EC 3.6.3.21
   ATP [cytosol] + H2O [cytosol] + L-Cysteine [periplasm] -> ADP [cytosol] + L-Cysteine [cytosol] + H+ [cytosol] + Phosphate [cytosol]
   Genes: WP_015657867.1 and WP_015661367.1 and WP_015662931.1

146. L-cysteine export via facilitated transport
   L-Cysteine [cytosol] -> L-Cysteine [periplasm]
   Genes: WP_015658823.1

147. D-arabinose transport via proton symport (periplasm)
   H+ [periplasm] + D Arabinose [periplasm] -> H+ [cytosol] + D Arabinose [cytosol]
   Genes: WP_015657650.1

148. D-arabinose transport via proton antiport (periplasm)
   H+ [periplasm] + D Arabinose [cytosol] -> H+ [cytosol] + D Arabinose [periplasm]
   Genes: WP_015661241.1 or WP_015663035.1

149. L-lysine transport via ABC system (periplasm), EC 3.6.3.21
   ATP [cytosol] + H2O [cytosol] + L-Lysine [periplasm] -> ADP [cytosol] + H+ [cytosol] + L-Lysine [cytosol] + Phosphate [cytosol]
   Genes: WP_015657867.1 and WP_015657868.1

150. L-lysine transport out via proton antiport (cytoplasm to periplasm)
   L-Lysine [cytosol] + H+ [periplasm] -> H+ [cytosol] + L-Lysine [periplasm]
   Genes: WP_015660525.1 or WP_041822381.1

151. Melibiose transport in via symport (periplasm)
   H+ [periplasm] + Melibiose [periplasm] -> H+ [cytosol] + Melibiose [cytosol]

152. Melibiose transport in via antiport (periplasm)
   Melibiose [cytosol] + H+ [periplasm] -> H+ [cytosol] + Melibiose [periplasm]
   Genes: WP_015663035.1

153. L-threonine transport via ABC system (periplasm)
   ATP [cytosol] + H2O [cytosol] + L-Threonine [periplasm] -> ADP [cytosol] + H+ [cytosol] + Phosphate [cytosol] + L-Threonine [cytosol]
   Genes: (WP_015655445.1 and WP_015655684.1 and WP_015661171.1 and WP_015661172.1 and WP_041820112.1) or (WP_015655684.1 and WP_015661171.1 and WP_015661172.1 and WP_041820112.1 and WP_041820117.1)

154. L-threonine efflux transport via proton antiport (periplasm)
   L-Threonine [cytosol] + H+ [periplasm] -> H+ [cytosol] + L-Threonine [periplasm]
   Genes: WP_015659654.1